Organism: Lupinus albus
Source: MapMan bin assignment (PLAZA 5.0)

Genes assigned to this bin (2):
- Lalb_Chr04g0253401
- Lalb_Chr23g0271001

MapMan bin: Cell cycle organisation > mitosis and meiosis > sister chromatid separation > spindle assembly checkpoint machinery > checkpoint protein (RAD17)
Identifier: 13.3.4.5.8
Parent bin: Cell cycle organisation > mitosis and meiosis > sister chromatid separation > spindle assembly checkpoint machinery
